Glycerol degradation via glycerol kinase pathway in Paucilactobacillus suebicus DSM 5007 = KCTC 3549

Class: Polyol metabolism. Proteins placed by automatic annotation (unreviewed entries).

Sub-pathway: sn-glycerol 3-phosphate from glycerol
Step 1 of 1: glycerol kinase (EC 2.7.1.30). Genes: glpK (FD16_GL001799, A0A0R1VUU2), glpK (FD16_GL000235, A0A0R1W2T1)
  glycerol + ATP = sn-glycerol 3-phosphate + ADP + H(+) [RHEA:21644]
